A KEGG organism pathway
Organism: Thermobispora bispora (Prokaryotes > Bacteria > Actinomycetota > Thermobispora)
Derived from the reference map by orthology, which does not show that the pathway is active here.

Genes
  Tbis_3353: Beta-N-acetylhexosaminidase [K12373; EC 3.2.1.52]

The pathway described above: Other glycan degradation - Thermobispora bispora
KEGG pathway tbi00511
Class: Metabolism > Glycan biosynthesis and metabolism
